Organism: Sphenodon punctatus. Proteins placed by automatic annotation (unreviewed entries).

Member: ribonucleoside-diphosphate reductase (EC 1.17.4.1). Genes: ENSSPUG00000000801.1 (A0A8D0G1A8)
  a 2'-deoxyribonucleoside 5'-diphosphate + [thioredoxin]-disulfide + H2O = a ribonucleoside 5'-diphosphate + [thioredoxin]-dithiol [RHEA:23252]

Pathway: DNA replication (genetic information processing) in Sphenodon punctatus.
